# Homologous recombination - Charadrius vociferus (killdeer)
KEGG pathway cvf03440
Organism: Charadrius vociferus (killdeer) (Eukaryotes > Animals > Birds > other Neoaves)
Derived from the reference map by orthology, which does not show that the pathway is active here.
Class: Genetic Information Processing > Replication and repair

[Interactions and regulation (reference wiring, genes placed by orthology)]
ATM phosphorylates BRCA1.
BRCA1 binds BRIP1, BARD1, RBBP8, PALB2 and ABRAXAS1.
BRCA1 is linked to BRCA2 (relation type not given).
RBBP8 binds MRE11.
BRIP1 binds TOPBP1.
PALB2 binds BRCA2.
RAD50 binds MRE11 and RBBP8.
RAD50 is linked to NBN (relation type not given).
SYCP3 inhibits BRCA2.

[Genes]
RAD50 (104291494): DNA repair protein RAD50 [K10866; EC 3.6.-.-]
MRE11 (104283027): double-strand break repair protein MRE11A [K10865]
NBN (104292537): nibrin [K10867]
ATM (104291661): LOW QUALITY PROTEIN: serine-protein kinase ATM [K04728; EC 2.7.11.1]
BRCA1 (104294439): LOW QUALITY PROTEIN: breast cancer type 1 susceptibility protein [K10605; EC 2.3.2.27]
BARD1 (104288741): BRCA1-associated RING domain protein 1 [K10683]
RBBP8 (104287895): DNA endonuclease RBBP8 [K20773; EC 3.1.-.-]
BRIP1 (104284355): Fanconi anemia group J protein [K15362; EC 5.6.2.3]
TOPBP1 (104295243): DNA topoisomerase 2-binding protein 1 [K10728]
ABRAXAS1 (104291505): BRCA1-A complex subunit Abraxas [K20774]
UIMC1 (104294091): BRCA1-A complex subunit RAP80 [K20775]
BABAM2 (104282549): BRCA1-A complex subunit BRE [K12173]
BRCC3 (104282590): lys-63-specific deubiquitinase BRCC36 [K11864; EC 3.4.19.-]
PALB2 (104295417): LOW QUALITY PROTEIN: partner and localizer of BRCA2 [K10897]
BRCA2 (104289466): LOW QUALITY PROTEIN: breast cancer type 2 susceptibility protein [K08775]
SYCP3 (104288585): synaptonemal complex protein 3 [K19528]
RPA1 (104286562): replication protein A 70 kDa DNA-binding subunit [K07466]
RPA2 (104293508): replication protein A 32 kDa subunit [K10739]
RPA3 (104295589): replication protein A 14 kDa subunit [K10740]
RAD51 (104292987): DNA repair protein RAD51 homolog 1 isoform X1 [K04482]
RAD52 (104281601): DNA repair protein RAD52 homolog [K10873]
RAD51B (104285089): DNA repair protein RAD51 homolog 2 [K10869]
RAD51C (104284395): DNA repair protein RAD51 homolog 3 [K10870]
RAD51D (104286532): DNA repair protein RAD51 homolog 4 [K10871]
XRCC2 (104288035): DNA repair protein XRCC2 [K10879]
XRCC3 (104291782): DNA repair protein XRCC3 [K10880]
RAD54L (104286264): DNA repair and recombination protein RAD54-like [K10875; EC 5.6.2.-]
RAD54B (104292456): DNA repair and recombination protein RAD54B [K10877; EC 5.6.2.-]
POLD2 (104285052): DNA polymerase delta subunit 2 [K02328]
POLD3 (104291745): LOW QUALITY PROTEIN: DNA polymerase delta subunit 3 [K03504]
BLM (104283007): Bloom syndrome protein [K10901; EC 5.6.2.4]
TOP3A (104289572): DNA topoisomerase 3-alpha [K03165; EC 5.6.2.1]
TOP3B (104289213): DNA topoisomerase 3-beta-1 [K03165; EC 5.6.2.1]
EME1 (104282092): crossover junction endonuclease EME1 [K10882; EC 3.1.22.-]
